Selenocompound metabolism - Cyanobium sp. NIES-981
KEGG pathway cyi00450
Organism: Cyanobium sp. NIES-981 (Prokaryotes > Bacteria > Cyanobacteriota > Cyanobium)
Genes are placed on KEGG's reference pathway by orthology. The organism may not use every step.
Class: Metabolism > Metabolism of other amino acids

Reactions:
- L-Selenocysteine => L-Alanine + Hydrogen selenide. L-Selenocysteine + Reduced acceptor <=> Hydrogen selenide + L-Alanine + Acceptor (R03599, EC 4.4.1.16). Catalysed by cysteine desulfurase / selenocysteine lyase: sufS (CBM981_3032).
- Hydrogen selenide => Selenophosphoric acid. ATP + Hydrogen selenide + H2O <=> AMP + Selenophosphoric acid + Orthophosphate (R03595, EC 2.7.9.3). Catalysed by selenide, water dikinase: CBM981_2216.
- Selenate => Adenylyl selenate. ATP + Selenate <=> Diphosphate + Adenylyl selenate (R04929, EC 2.7.7.4). Catalysed by sulfate adenylyltransferase: sat (CBM981_1925).
- Selenohomocysteine => L-Selenomethionine. Selenohomocysteine + 5-Methyltetrahydropteroyltri-L-glutamate <=> L-Selenomethionine + Tetrahydropteroyltri-L-glutamate (R09365, EC 2.1.1.13). Catalysed by 5-methyltetrahydrofolate--homocysteine methyltransferase: metH (CBM981_0566).
- L-Selenomethionine => Selenomethionyl-tRNA(Met). ATP + L-Selenomethionine + tRNA(Met) <=> AMP + Diphosphate + Selenomethionyl-tRNA(Met) (R04773, EC 6.1.1.10). Catalysed by methionyl-tRNA synthetase: metG (CBM981_0587).
- Selenite => Hydrogen selenide. Hydrogen selenide + 3 NADP+ + 3 H2O <=> Selenite + 3 NADPH + 5 H+ (R03596, EC 1.8.1.9). Catalysed by thioredoxin reductase (NADPH): CBM981_2663.
- Methylselenic acid => Methaneselenol. 2 NADPH + 2 H+ + Methylselenic acid <=> 2 NADP+ + 2 H2O + Methaneselenol (R09372, EC 1.8.1.9). Catalysed by thioredoxin reductase (NADPH): CBM981_2663.
